L-fucose degradation in Tessaracoccus antarcticus

Class: Carbohydrate degradation. Proteins placed by automatic annotation (unreviewed entries).

Sub-pathway: L-lactaldehyde and glycerone phosphate from L-fucose
Step 1 of 3: L-fucose isomerase (EC 5.3.1.25). Genes: fucI (EAX62_04430, A0A3M0GBT0)
  L-fucose = L-fuculose [RHEA:17233]
